Ubiquinone biosynthesis in Plasmodium falciparum 3D7

Class: Cofactor biosynthesis. Proteins placed by automatic annotation (unreviewed entries).

Member: 2-methoxy-6-polyprenyl-1,4-benzoquinol methylase (EC 2.1.1.201). Genes: PF3D7_0204900 (O96145)
  a 2-methoxy-6-(all-trans-polyprenyl)benzene-1,4-diol + S-adenosyl-L-methionine = a 5-methoxy-2-methyl-3-(all-trans-polyprenyl)benzene-1,4-diol + S-adenosyl-L-homocysteine + H(+) [RHEA:28286]
